A KEGG organism pathway
Organism: Campylobacter lari RM2100 (Prokaryotes > Bacteria > Campylobacterota > Campylobacter)
Genes are placed on KEGG's reference pathway by orthology. The organism may not use every step.

Reaction sequence 1
Step 1: IMP => Xanthosine 5'-phosphate. IMP + NAD+ + H2O <=> Xanthosine 5'-phosphate + NADH + H+ (R01130, EC 1.1.1.205). Catalysed by IMP dehydrogenase: guaB (CLA_1159).
Step 2: Xanthosine 5'-phosphate => GMP. ATP + Xanthosine 5'-phosphate + Ammonia <=> AMP + Diphosphate + GMP (R01230, EC 6.3.5.2). Catalysed by GMP synthase (glutamine-hydrolysing): guaA (CLA_0501). Alternatively: ATP + Xanthosine 5'-phosphate + L-Glutamine + H2O <=> AMP + Diphosphate + GMP + L-Glutamate (R01231, EC 6.3.5.2). Catalysed by GMP synthase (glutamine-hydrolysing): guaA.
Step 3: GMP <=> GDP. ATP + GMP <=> ADP + GDP (R00332, EC 2.7.4.8). Catalysed by guanylate kinase: gmk (CLA_1089).
Step 4: GDP <=> GTP. ATP + GDP <=> ADP + GTP (R00330, EC 2.7.4.6). Catalysed by nucleoside-diphosphate kinase: ndk (CLA_1333).

Reaction sequence 2
Step 1: IMP => N6-(1,2-Dicarboxyethyl)-AMP. GTP + IMP + L-Aspartate <=> GDP + Orthophosphate + N6-(1,2-Dicarboxyethyl)-AMP (R01135, EC 6.3.4.4). Catalysed by adenylosuccinate synthase: purA (CLA_0368).
Step 2: N6-(1,2-Dicarboxyethyl)-AMP => AMP. N6-(1,2-Dicarboxyethyl)-AMP <=> Fumarate + AMP (R01083, EC 4.3.2.2). Catalysed by adenylosuccinate lyase: purB (CLA_0024).
Step 3: AMP <=> ADP. ATP + AMP <=> 2 ADP (R00127, EC 2.7.4.3). Catalysed by adenylate kinase: adk (CLA_0648).
Step 4: ADP <=> ATP. ATP + NDP <=> ADP + Nucleoside triphosphate (R00331, EC 2.7.4.6). Catalysed by nucleoside-diphosphate kinase: ndk.

Reaction sequence 3
Step 1: ADP => dADP. dADP + Thioredoxin disulfide + H2O <=> Thioredoxin + ADP (R02017, EC 1.17.4.1). Catalysed by ribonucleoside-diphosphate reductase alpha chain: nrdA (CLA_0025); ribonucleoside-diphosphate reductase beta chain: nrdB (CLA_1510).
Step 2: dADP <=> dATP. ATP + dADP <=> ADP + dATP (R01137, EC 2.7.4.6). Catalysed by nucleoside-diphosphate kinase: ndk.
Step 3: New starting compound: GDP => dGDP. dGDP + Thioredoxin disulfide + H2O <=> GDP + Thioredoxin (R02019, EC 1.17.4.1). Catalysed by ribonucleoside-diphosphate reductase alpha chain: nrdA; ribonucleoside-diphosphate reductase beta chain: nrdB.
Step 4: dGDP <=> dGTP. ATP + dGDP <=> ADP + dGTP (R01857, EC 2.7.4.6). Catalysed by nucleoside-diphosphate kinase: ndk.
Step 5: New starting compound: CDP => dCDP. dCDP + Thioredoxin disulfide + H2O <=> Thioredoxin + CDP (R02024, EC 1.17.4.1). Catalysed by ribonucleoside-diphosphate reductase alpha chain: nrdA; ribonucleoside-diphosphate reductase beta chain: nrdB.
Step 6: dCDP => dCTP. ATP + dCDP <=> ADP + dCTP (R02326, EC 2.7.4.6). Catalysed by nucleoside-diphosphate kinase: ndk.
Step 7: New starting compound: UDP => dUDP. dUDP + Thioredoxin disulfide + H2O <=> Thioredoxin + UDP (R02018, EC 1.17.4.1). Catalysed by ribonucleoside-diphosphate reductase alpha chain: nrdA; ribonucleoside-diphosphate reductase beta chain: nrdB.
Step 8: dUDP => dUTP. ATP + dUDP <=> ADP + dUTP (R02331, EC 2.7.4.6). Catalysed by nucleoside-diphosphate kinase: ndk.

Reaction sequence 4 (genes listed for only part of it)
Step 1: 5-Phospho-alpha-D-ribose 1-diphosphate + L-Glutamine => 5-Phosphoribosylamine. 5-Phosphoribosylamine + Diphosphate + L-Glutamate <=> L-Glutamine + 5-Phospho-alpha-D-ribose 1-diphosphate + H2O (R01072, EC 2.4.2.14). Catalysed by amidophosphoribosyltransferase: purF (CLA_1407).
Step 2: 5-Phosphoribosylamine => 5'-Phosphoribosylglycinamide. ATP + 5-Phosphoribosylamine + Glycine <=> ADP + Orthophosphate + 5'-Phosphoribosylglycinamide (R04144, EC 6.3.4.13). Catalysed by phosphoribosylamine---glycine ligase: purD (CLA_0504).
Step 3: 5'-Phosphoribosylglycinamide => 5'-Phosphoribosyl-N-formylglycinamide. 10-Formyltetrahydrofolate + 5'-Phosphoribosylglycinamide <=> Tetrahydrofolate + 5'-Phosphoribosyl-N-formylglycinamide (R04325, EC 2.1.2.2). Catalysed by phosphoribosylglycinamide formyltransferase 1: purN (CLA_1471).
Step 4: 5'-Phosphoribosyl-N-formylglycinamide => 2-(Formamido)-N1-(5'-phosphoribosyl)acetamidine. ATP + 5'-Phosphoribosyl-N-formylglycinamide + L-Glutamine + H2O <=> ADP + Orthophosphate + 2-(Formamido)-N1-(5'-phosphoribosyl)acetamidine + L-Glutamate (R04463, EC 6.3.5.3). Catalysed by phosphoribosylformylglycinamidine synthase subunit PurS: purS (CLA_0708); phosphoribosylformylglycinamidine synthase subunit PurQ / glutaminase: purQ (CLA_0707); phosphoribosylformylglycinamidine synthase subunit PurL: purL (CLA_0547).
Step 5: 2-(Formamido)-N1-(5'-phosphoribosyl)acetamidine => Aminoimidazole ribotide. ATP + 2-(Formamido)-N1-(5'-phosphoribosyl)acetamidine <=> ADP + Orthophosphate + Aminoimidazole ribotide (R04208, EC 6.3.3.1). Catalysed by phosphoribosylformylglycinamidine cyclo-ligase: purM (CLA_0052).
Step 6: Aminoimidazole ribotide => 5-Carboxyamino-1-(5-phospho-D-ribosyl)imidazole. Reaction R07404. No gene is listed for this step.
Step 7: 5-Carboxyamino-1-(5-phospho-D-ribosyl)imidazole <=> 1-(5-Phospho-D-ribosyl)-5-amino-4-imidazolecarboxylate (R07405, EC 5.4.99.18). Catalysed by 5-(carboxyamino)imidazole ribonucleotide mutase: purE (CLA_1004).
Step 8: 1-(5-Phospho-D-ribosyl)-5-amino-4-imidazolecarboxylate <=> 1-(5'-Phosphoribosyl)-5-amino-4-(N-succinocarboxamide)-imidazole. ATP + 1-(5-Phospho-D-ribosyl)-5-amino-4-imidazolecarboxylate + L-Aspartate <=> ADP + Orthophosphate + 1-(5'-Phosphoribosyl)-5-amino-4-(N-succinocarboxamide)-imidazole (R04591, EC 6.3.2.6). Catalysed by phosphoribosylaminoimidazole-succinocarboxamide synthase: purC (CLA_0709).
Step 9: 1-(5'-Phosphoribosyl)-5-amino-4-(N-succinocarboxamide)-imidazole <=> 1-(5'-Phosphoribosyl)-5-amino-4-imidazolecarboxamide. 1-(5'-Phosphoribosyl)-5-amino-4-(N-succinocarboxamide)-imidazole <=> Fumarate + 1-(5'-Phosphoribosyl)-5-amino-4-imidazolecarboxamide (R04559, EC 4.3.2.2). Catalysed by adenylosuccinate lyase: purB.
Step 10: 1-(5'-Phosphoribosyl)-5-amino-4-imidazolecarboxamide => 1-(5'-Phosphoribosyl)-5-formamido-4-imidazolecarboxamide. 10-Formyltetrahydrofolate + 1-(5'-Phosphoribosyl)-5-amino-4-imidazolecarboxamide <=> Tetrahydrofolate + 1-(5'-Phosphoribosyl)-5-formamido-4-imidazolecarboxamide (R04560, EC 2.1.2.3). Catalysed by phosphoribosylaminoimidazolecarboxamide formyltransferase / IMP cyclohydrolase: purH (CLA_0545).
Step 11: 1-(5'-Phosphoribosyl)-5-formamido-4-imidazolecarboxamide <=> IMP. IMP + H2O <=> 1-(5'-Phosphoribosyl)-5-formamido-4-imidazolecarboxamide (R01127, EC 3.5.4.10). Catalysed by phosphoribosylaminoimidazolecarboxamide formyltransferase / IMP cyclohydrolase: purH.

Reaction sequence 5 (genes listed for only part of it)
Step 1: AMP => IMP. Reaction R00181. No gene is listed for this step.
Step 2: IMP => Inosine. IMP + H2O <=> Inosine + Orthophosphate (R01126, EC 3.1.3.5). Catalysed by 5'/3'-nucleotidase: surE (CLA_1380).
Step 3: From the substrate of step 1: AMP => Adenosine. AMP + H2O <=> Adenosine + Orthophosphate (R00183, EC 3.1.3.5). Catalysed by 5'/3'-nucleotidase: surE.
Step 4: Adenosine => Inosine. Adenosine + H2O <=> Inosine + Ammonia (R01560, EC 3.5.4.4). Catalysed by purine-nucleoside/S-methyl-5'-thioadenosine phosphorylase / adenosine deaminase: CLA_1100.
Step 5: Inosine <=> Hypoxanthine. Inosine + Orthophosphate <=> Hypoxanthine + alpha-D-Ribose 1-phosphate (R01863, EC 2.4.2.1). Catalysed by purine-nucleoside/S-methyl-5'-thioadenosine phosphorylase / adenosine deaminase: CLA_1100.
Step 6: Hypoxanthine => Xanthine. Reaction R01768 or R01769. No gene is listed for this step.
Step 7: Xanthine => Urate. Reaction R02103 or R02107. No gene is listed for this step.

Reaction sequence 6 (genes listed for only part of it)
Step 1: GMP => Guanosine. GMP + H2O <=> Guanosine + Orthophosphate (R01227, EC 3.1.3.5). Catalysed by 5'/3'-nucleotidase: surE.
Step 2: Guanosine <=> Guanine. Guanosine + Orthophosphate <=> Guanine + alpha-D-Ribose 1-phosphate (R02147, EC 2.4.2.1). Catalysed by purine-nucleoside/S-methyl-5'-thioadenosine phosphorylase / adenosine deaminase: CLA_1100.
Step 3: Guanine => Xanthine. Reaction R01676. No gene is listed for this step.
Step 4: Xanthine => Urate. Reaction R02103 or R02107. No gene is listed for this step.

Further reactions
* D-Ribose 5-phosphate => 5-Phospho-alpha-D-ribose 1-diphosphate. ATP + D-Ribose 5-phosphate <=> AMP + 5-Phospho-alpha-D-ribose 1-diphosphate (R01049, EC 2.7.6.1). Catalysed by ribose-phosphate pyrophosphokinase: prs (CLA_1270).
* 1-(5'-Phosphoribosyl)-5-amino-4-imidazolecarboxamide <=> 5-Amino-4-imidazolecarboxyamide. 1-(5'-Phosphoribosyl)-5-amino-4-imidazolecarboxamide + Diphosphate <=> 5-Amino-4-imidazolecarboxyamide + 5-Phospho-alpha-D-ribose 1-diphosphate (R04378, EC 2.4.2.7). Catalysed by adenine phosphoribosyltransferase: apt (CLA_0680).
* Adenine => Hypoxanthine. Adenine + H2O <=> Hypoxanthine + Ammonia (R01244, EC 3.5.4.2). Catalysed by adenine deaminase: add (CLA_0004).
* dAMP <=> dADP. ATP + dAMP <=> ADP + dADP (R01547, EC 2.7.4.3). Catalysed by adenylate kinase: adk.
* dAMP <=> Deoxyadenosine. dAMP + H2O <=> Deoxyadenosine + Orthophosphate (R02088, EC 3.1.3.5). Catalysed by 5'/3'-nucleotidase: surE.
* AMP <=> Adenine. AMP + Diphosphate <=> Adenine + 5-Phospho-alpha-D-ribose 1-diphosphate (R00190, EC 2.4.2.7). Catalysed by adenine phosphoribosyltransferase: apt.
* Adenosine <=> Adenine. Adenosine + Orthophosphate <=> Adenine + alpha-D-Ribose 1-phosphate (R01561, EC 2.4.2.1). Catalysed by purine-nucleoside/S-methyl-5'-thioadenosine phosphorylase / adenosine deaminase: CLA_1100.
* Xanthine => Xanthosine 5'-phosphate. Xanthosine 5'-phosphate + Diphosphate <=> Xanthine + 5-Phospho-alpha-D-ribose 1-diphosphate (R02142, EC 2.4.2.22). Catalysed by xanthine phosphoribosyltransferase: CLA_0429.
* Xanthosine 5'-phosphate => Xanthosine. Xanthosine 5'-phosphate + H2O <=> Xanthosine + Orthophosphate (R02719, EC 3.1.3.5). Catalysed by 5'/3'-nucleotidase: surE.
* ADP => P1,P4-Bis(5'-adenosyl)tetraphosphate. ADP + ATP <=> Orthophosphate + P1,P4-Bis(5'-adenosyl)tetraphosphate (R00126, EC 2.7.7.53). Catalysed by ATP adenylyltransferase: CLA_0927.
* ATP => dATP. ATP + Formate <=> dATP + CO2 + H2O (R11634, EC 1.1.98.6). Catalysed by ribonucleoside-triphosphate reductase (formate): nrdD (CLA_0048).
* Guanine => GMP. GMP + Diphosphate <=> Guanine + 5-Phospho-alpha-D-ribose 1-diphosphate (R01229, EC 2.4.2.22). Catalysed by xanthine phosphoribosyltransferase: CLA_0429.
* dGTP => dGMP. dGTP + H2O <=> dGMP + Diphosphate (R01855, EC 3.6.1.-). Catalysed by XTP/dITP diphosphohydrolase: CLA_1278.
* dGMP <=> Deoxyguanosine. dGMP + H2O <=> Deoxyguanosine + Orthophosphate (R01968, EC 3.1.3.5). Catalysed by 5'/3'-nucleotidase: surE.
* dGMP <=> dGDP. ATP + dGMP <=> ADP + dGDP (R02090, EC 2.7.4.8). Catalysed by guanylate kinase: gmk.
* N6-Succino-2-amino-2'-deoxyadenylate => dZMP. N6-Succino-2-amino-2'-deoxyadenylate <=> dZMP + Fumarate (R12851, EC 4.3.2.2). Catalysed by adenylosuccinate lyase: purB.
* dZMP => dZDP. dZMP + ATP <=> dZDP + ADP (R12852, EC 2.7.4.8). Catalysed by guanylate kinase: gmk.
* dZDP => dZTP. dZDP + ATP <=> dZTP + ADP (R12853, EC 2.7.4.6). Catalysed by nucleoside-diphosphate kinase: ndk.
* GTP => Guanosine 3'-diphosphate 5'-triphosphate. ATP + GTP <=> AMP + Guanosine 3'-diphosphate 5'-triphosphate (R00429, EC 2.7.6.5). Catalysed by GTP diphosphokinase / guanosine-3',5'-bis(diphosphate) 3'-diphosphatase: spoT (CLA_0617).
* Guanosine 3'-diphosphate 5'-triphosphate <=> Guanosine 3',5'-bis(diphosphate). Guanosine 3'-diphosphate 5'-triphosphate + H2O <=> Guanosine 3',5'-bis(diphosphate) + Orthophosphate (R03409, EC 3.6.1.11, 3.6.1.40). Catalysed by exopolyphosphatase / guanosine-5'-triphosphate,3'-diphosphate pyrophosphatase: gppA (CLA_0173), CLA_0932.
* Guanosine 3',5'-bis(diphosphate) <=> GDP. Guanosine 3',5'-bis(diphosphate) + H2O <=> GDP + Diphosphate (R00336, EC 3.1.7.2). Catalysed by GTP diphosphokinase / guanosine-3',5'-bis(diphosphate) 3'-diphosphatase: spoT.
* GTP => dGTP. GTP + Formate <=> dGTP + CO2 + H2O (R11633, EC 1.1.98.6). Catalysed by ribonucleoside-triphosphate reductase (formate): nrdD.
* IDP <=> ITP. ATP + IDP <=> ADP + ITP (R00722, EC 2.7.4.6). Catalysed by nucleoside-diphosphate kinase: ndk.
* ITP => IMP. ITP + H2O <=> IMP + Diphosphate (R00720, EC 3.6.1.66). Catalysed by XTP/dITP diphosphohydrolase: CLA_1278.
* alpha-D-Ribose 1-phosphate <=> D-Ribose 5-phosphate (R01057, EC 5.4.2.2). Catalysed by phosphomannomutase / phosphoglucomutase: CLA_0256.
* XTP => Xanthosine 5'-phosphate. XTP + H2O <=> Xanthosine 5'-phosphate + Diphosphate (R02720, EC 3.6.1.66). Catalysed by XTP/dITP diphosphohydrolase: CLA_1278.
* dIDP <=> dITP. ATP + dIDP <=> ADP + dITP (R03530, EC 2.7.4.6). Catalysed by nucleoside-diphosphate kinase: ndk.
* dITP => 2'-Deoxyinosine 5'-phosphate. dITP + H2O <=> 2'-Deoxyinosine 5'-phosphate + Diphosphate (R03531, EC 3.6.1.66). Catalysed by XTP/dITP diphosphohydrolase: CLA_1278.
* 3'-AMP => Adenosine. 3'-AMP + H2O <=> Adenosine + Orthophosphate (R01562, EC 3.1.3.6). Catalysed by 5'/3'-nucleotidase: surE.
* Guanosine 3'-phosphate => Guanosine. Guanosine 3'-phosphate + H2O <=> Guanosine + Orthophosphate (R02148, EC 3.1.3.6). Catalysed by 5'/3'-nucleotidase: surE.
* Sulfate => Adenylyl sulfate. ATP + Sulfate <=> Diphosphate + Adenylyl sulfate (R00529, EC 2.7.7.4). Catalysed by sulfate adenylyltransferase: sat (CLA_0243).
* Adenylyl sulfate => P1,P4-Bis(5'-adenosyl)tetraphosphate. Adenylyl sulfate + ATP <=> Sulfate + P1,P4-Bis(5'-adenosyl)tetraphosphate (R01618, EC 2.7.7.53). Catalysed by ATP adenylyltransferase: CLA_0927.

Compounds on the reference map, across all species
ATP; ADP; CO2; Ammonia; AMP; GDP; Glycine; DNA; GTP; RNA; Glyoxylate; 3'-Phosphoadenylyl sulfate; Adenosine 3',5'-bisphosphate; Sulfate; L-Glutamine; ITP; Urea; IDP; D-Ribose 5-phosphate; 5-Phospho-alpha-D-ribose 1-diphosphate; IMP; dATP; GMP; Adenine; Carbamoyl phosphate; dADP; Oxalate; Adenosine; Adenylyl sulfate; Guanine; Hypoxanthine; dGTP; HCO3-; Inosine; ADP-ribose; Deoxyguanosine; dAMP; dGDP; dGMP; Urate; Xanthine; Guanosine; Allantoate; Deoxyadenosine; 3',5'-Cyclic AMP; (S)-Ureidoglycolate; alpha-D-Ribose 1-phosphate; Xanthosine 5'-phosphate; XTP; Oxalureate; 3',5'-Cyclic GMP; Guanosine 3',5'-bis(diphosphate); P1,P4-Bis(5'-adenosyl)tetraphosphate; P1,P4-Bis(5'-guanosyl) tetraphosphate; dIDP; dITP; 3'-AMP; Oxamate; Xanthosine; (S)-Ureidoglycine; (R)(-)-Allantoin; (S)-Allantoin; 2',3'-Cyclic AMP; N-Formiminoglycine; 5-Phosphoribosylamine; Aminoimidazole ribotide; Adenosine tetraphosphate; Inosine 5'-tetraphosphate; N6-(1,2-Dicarboxyethyl)-AMP; 5'-Phosphoribosylglycinamide; 5-Amino-4-imidazolecarboxyamide; 5'-Phosphoribosyl-N-formylglycinamide; P1,P4-Bis(5'-xanthosyl) tetraphosphate; Guanosine 3'-diphosphate 5'-triphosphate; 2-(Formamido)-N1-(5'-phosphoribosyl)acetamidine; 1-(5'-Phosphoribosyl)-5-amino-4-imidazolecarboxamide; 1-(5'-Phosphoribosyl)-5-formamido-4-imidazolecarboxamide; 1-(5-Phospho-D-ribosyl)-5-amino-4-imidazolecarboxylate; 1-(5'-Phosphoribosyl)-5-amino-4-(N-succinocarboxamide)-imidazole; 5-Aminoimidazole; Deoxyinosine; Urate-3-ribonucleoside; 5-Ureido-4-imidazole carboxylate; 5-Amino-4-imidazole carboxylate; Acetyl adenylate; Guanosine 3'-phosphate; 2',3'-Cyclic GMP; Imidazolone; 2'-Deoxyinosine 5'-phosphate; P1,P3-Bis(5'-adenosyl) triphosphate; 5'-Benzoylphosphoadenosine; 5'-Butyrylphosphoinosine; 5-Hydroxyisourate; 5-Hydroxy-2-oxo-4-ureido-2,5-dihydro-1H-imidazole-5-carboxylate; 5-Carboxyamino-1-(5-phospho-D-ribosyl)imidazole; N6-Succino-2-amino-2'-deoxyadenylate; dZMP; dZDP; dZTP; 8-Hydroxyadenine; 2,8-Dihydroxyadenine

The pathway described above: Purine metabolism - Campylobacter lari RM2100
KEGG pathway cla00230
Class: Metabolism > Nucleotide metabolism

Modules complete in this genome
* Adenine ribonucleotide biosynthesis, IMP => ADP,ATP (M00049)
* Guanine ribonucleotide biosynthesis, IMP => GDP,GTP (M00050)
* Deoxyribonucleotide biosynthesis, ADP/GDP/CDP/UDP => dATP/dGTP/dCTP/dUTP (M00053)
* PRPP biosynthesis, ribose-5P => PRPP (M00005)

Related pathways
* Pentose phosphate pathway; Arginine biosynthesis; Alanine, aspartate and glutamate metabolism; Glycine, serine and threonine metabolism; Histidine metabolism; Glyoxylate and dicarboxylate metabolism; Thiamine metabolism; Riboflavin metabolism; Folate biosynthesis
